Pyruvate fermentation in Enterococcus termitis

Class: Fermentation. Proteins placed by automatic annotation (unreviewed entries).

Sub-pathway: formate from pyruvate
Step 1 of 1: formate C-acetyltransferase (EC 2.3.1.54). Genes: BCR25_12800 (A0A1E5G7Y0)
  formate + acetyl-CoA = pyruvate + CoA [RHEA:11844]
